A KEGG organism pathway
Organism: Pseudomonas hormoni (Prokaryotes > Bacteria > other Gammaproteobacteria > Pseudomonas)
Genes are placed on KEGG's reference pathway by orthology. The organism may not use every step.
Only part of this genome's gene assignments is listed here.

Interactions and regulation (reference wiring, genes placed by orthology):
- C18G peptide activates KJF94_19285 [phoQ].
- KJF94_19285 [phoQ] activates KJF94_19290 [phoP].
- KJF94_19290 [phoP] induces expression of arnB, arnC, arnA, arnT and arnF.
- Polymyxin B (INN)/Colistin (INN) activates KJF94_12580 [parS].
- KJF94_12580 [parS] activates KJF94_12585 [parR].
- KJF94_12585 [parR] induces expression of arnB, arnC, arnA, arnT and arnF.
- KJF94_04410 [cpxR] induces expression of KJF94_03760 [degP] and dsbA.
- KJF94_12200 [acrA] binds emhB group (emhB, KJF94_12205 [acrB], KJF94_13340 [acrB], KJF94_20635 [acrB]).
- The complex of KJF94_12200 [acrA] + emhB group binds KJF94_29090 [tolC].
- lpxA activates KDO2-lipid A.

Genes:
- lpxA (KJF94_02620): UDP-N-acetylglucosamine acyltransferase [K00677; EC 2.3.1.129]
- KJF94_12200: efflux RND transporter periplasmic adaptor subunit [K03585]
- dsbA (KJF94_26820): protein dithiol oxidoreductase (disulfide-forming) [K03673; EC 1.8.4.15]
- KJF94_03885: phosphoethanolamine--lipid A transferase [K03760; EC 2.7.8.43]
- KJF94_03760: DegQ family serine endoprotease [K04771; EC 3.4.21.107]
- arnT (KJF94_11685): 4-amino-4-deoxy-L-arabinose transferase [K07264; EC 2.4.2.43]
- KJF94_19285: histidine kinase [K07637; EC 2.7.13.3]
- KJF94_19290: response regulator [K07660]
- KJF94_04410: response regulator transcription factor [K07662]
- arnB (KJF94_11665): UDP-4-amino-4-deoxy-L-arabinose aminotransferase [K07806; EC 2.6.1.87]
- arnA (KJF94_11675): UDP-4-amino-4-deoxy-L-arabinose formyltransferase / UDP-glucuronic acid dehydrogenase (UDP-4-keto-hexauronic acid decarboxylating) [K10011; EC 2.1.2.13, 1.1.1.305]
- arnC (KJF94_11670): undecaprenyl-phosphate 4-deoxy-4-formamido-L-arabinose transferase [K10012; EC 2.4.2.53]
- KJF94_29090: TolC family outer membrane protein [K12340]
- arnF (KJF94_11695): undecaprenyl phosphate-alpha-L-ara4N flippase subunit ArnF [K12963]
- mprF (KJF94_02950): bifunctional lysylphosphatidylglycerol flippase/synthetase MprF [K14205; EC 2.3.2.3]
- KJF94_12580: HAMP domain-containing protein [K18072; EC 2.7.13.3]
- KJF94_12585: winged helix-turn-helix domain-containing protein [K18073]
- emhB (KJF94_03365): efflux RND transporter permease subunit EmhB [K18138]
- KJF94_12205: multidrug efflux RND transporter permease subunit [K18138]
- KJF94_13340: efflux RND transporter permease subunit [K18138]
- KJF94_20635: multidrug efflux RND transporter permease subunit [K18138]

Name of this pathway: Cationic antimicrobial peptide (CAMP) resistance - Pseudomonas hormoni
KEGG pathway phom01503
Class: Human Diseases > Drug resistance: antimicrobial
